Organism: Eudyptes filholi. Proteins placed by automatic annotation (unreviewed entries).

Sub-pathway: N-acetyl-alpha-D-glucosamine 1-phosphate from alpha-D-glucosamine 6-phosphate (route I)
Step 1 of 2: glucosamine-phosphate N-acetyltransferase (EC 2.3.1.4). Genes: GNPNAT1 (FQV13_0000910, A0A8K0FGN6)
  D-glucosamine 6-phosphate + acetyl-CoA = N-acetyl-D-glucosamine 6-phosphate + CoA + H(+) [RHEA:10292]
Step 2 of 2: phosphoacetylglucosamine mutase (EC 5.4.2.3). Genes: PGM3 (FQV13_0013597, A0A8K0FFZ0)
  N-acetyl-alpha-D-glucosamine 1-phosphate = N-acetyl-D-glucosamine 6-phosphate [RHEA:23804]

Sub-pathway: alpha-D-glucosamine 6-phosphate from D-fructose 6-phosphate
Step 1 of 1: glutamine--fructose-6-phosphate transaminase (isomerizing) (EC 2.6.1.16). Genes: GFPT2 (FQV13_0002991, A0A8K0BBU9), GFPT1 (FQV13_0007203, A0A8K0BMX5)
  D-fructose 6-phosphate + L-glutamine = D-glucosamine 6-phosphate + L-glutamate [RHEA:13237]

Pathway: UDP-N-acetyl-alpha-D-glucosamine biosynthesis (nucleotide-sugar biosynthesis) in Eudyptes filholi.
